A KEGG organism pathway
Organism: Aestuarium zhoushanense (Prokaryotes > Bacteria > Alphaproteobacteria > Aestuarium)
Genes are placed on KEGG's reference pathway by orthology. The organism may not use every step.

Genes
B9057_12795: RNA pyrophosphohydrolase [K08311; EC 3.6.1.-]
B9057_06315: ribonuclease E/G [K08300; EC 3.1.26.12]
B9057_07350: phosphopyruvate hydratase [K01689; EC 4.2.1.11]
B9057_00195: polyribonucleotide nucleotidyltransferase [K00962; EC 2.7.7.8]
B9057_11055: DEAD/DEAH box helicase [K11927; EC 5.6.2.7]
B9057_12805: ribonuclease R [K12573; EC 3.1.13.1]
B9057_00570: ATP-dependent RNA helicase [K05592; EC 5.6.2.7]
B9057_12895: DNA helicase RecQ [K03654; EC 5.6.2.4]
B9057_13830: transcription termination factor Rho [K03628]
B9057_08735: MBL fold hydrolase [K12574; EC 3.1.-.-]
B9057_13585: molecular chaperone DnaK [K04043]
B9057_03055: chaperonin GroL [K04077; EC 5.6.1.7]
B9057_06965: RNA chaperone Hfq [K03666]
B9057_05010: RNA degradosome polyphosphate kinase [K00937; EC 2.7.4.1]
B9057_06830: polyphosphate kinase 2 [K22468; EC 2.7.4.34]
B9057_01575: polyphosphate kinase 2 [K22468; EC 2.7.4.34]
B9057_13720: CCA tRNA nucleotidyltransferase [K00970; EC 2.7.7.19]

The pathway described above: RNA degradation - Aestuarium zhoushanense
KEGG pathway rbz03018
Class: Genetic Information Processing > Folding, sorting and degradation
